One subsystem of EMBL GEMs Microbacterium yannicii PS01, a genome-scale metabolic model of Microbacterium yannicii PS01: 3 reactions and 3 genes.
The model file names no subsystems; reactions are grouped by the subsystem or pathway that their identifiers have in BiGG, VMH, KEGG or MetaCyc, so a group may be only a fragment of its pathway.

reaction | equation | compartment | EC | gene rule | PMID
ACP1 FMN | FMN + H2O => Phosphate + Riboflavin | cytosol | 3.1.3.2 | WP_019180605.1 | -
GTP cyclohydrolase II | GTP + 3 H2O => Formate + 2 H+ + Diphosphate + 2 5 Diamino 6 hydroxy 4 5 phosphoribosylamino pyrimidine | cytosol | - | WP_019179419.1 | -
Diaminohydroxyphosphoribosylaminopyrimidine deaminase | H+ + H2O + 2 5 Diamino 6 hydroxy 4 5 phosphoribosylamino pyrimidine => 5-Amino-6-(5'-phosphoribosylamino)uracil + Ammonium | cytosol | - | WP_019179421.1 | -

Subsystem: Riboflavin metabolism